A KEGG organism pathway
Organism: Chlamydia serpentis (Prokaryotes > Bacteria > Chlamydiota > Chlamydia)
Projected from a reference pathway through KEGG orthologs, so not all of it need apply to this organism.

Genes
rplA (C10C_0058): large subunit ribosomal protein L1 [K02863]
rplJ (C10C_0059): large subunit ribosomal protein L10 [K02864]
rplK (C10C_0057): large subunit ribosomal protein L11 [K02867]
rplN (C10C_0601): large subunit ribosomal protein L14 [K02874]
rplO (C10C_0594): large subunit ribosomal protein L15 [K02876]
rplP (C10C_0604): large subunit ribosomal protein L16 [K02878]
rplQ (C10C_0589): large subunit ribosomal protein L17 [K02879]
rplR (C10C_0596): large subunit ribosomal protein L18 [K02881]
rplB (C10C_0608): large subunit ribosomal protein L2 [K02886]
rplT (C10C_0963): large subunit ribosomal protein L20 [K02887]
rplU (C10C_0503): large subunit ribosomal protein L21 [K02888]
rplV (C10C_0606): large subunit ribosomal protein L22 [K02890]
rplW (C10C_0609): large subunit ribosomal protein L23 [K02892]
rplX (C10C_0600): large subunit ribosomal protein L24 [K02895]
rplY (C10C_0921): large subunit ribosomal protein L25 [K02897]
rpmA (C10C_0502): large subunit ribosomal protein L27 [K02899]
rpmB (C10C_0298): large subunit ribosomal protein L28 [K02902]
C10C_0603: large subunit ribosomal protein L29 [K02904]
rplC (C10C_0611): large subunit ribosomal protein L3 [K02906]
rpmE2 (C10C_0092): large subunit ribosomal protein L31 [K02909]
rpmF (C10C_0934): large subunit ribosomal protein L32 [K02911]
rpmG (C10C_0223): large subunit ribosomal protein L33 [K02913]
rpmH (C10C_0906): large subunit ribosomal protein L34 [K02914]
rpmI (C10C_0962): large subunit ribosomal protein L35 [K02916]
C10C_0907: large subunit ribosomal protein L36 [K02919]
rplD (C10C_0610): large subunit ribosomal protein L4 [K02926]
rplE (C10C_0599): large subunit ribosomal protein L5 [K02931]
rplL (C10C_0060): large subunit ribosomal protein L7/L12 [K02935]
rplI (C10C_0925): large subunit ribosomal protein L9 [K02939]
rpsA (C10C_0286): small subunit ribosomal protein S1 [K02945]
rpsK (C10C_0591): small subunit ribosomal protein S11 [K02948]
rpsL (C10C_0510): small subunit ribosomal protein S12 [K02950]
rpsM (C10C_0592): small subunit ribosomal protein S13 [K02952]
rpsN (C10C_0908): small subunit ribosomal protein S14 [K02954]
rpsO (C10C_0972): small subunit ribosomal protein S15 [K02956]
rpsP (C10C_0096): small subunit ribosomal protein S16 [K02959]
rpsQ (C10C_0602): small subunit ribosomal protein S17 [K02961]
rpsR (C10C_0924): small subunit ribosomal protein S18 [K02963]
rpsS (C10C_0607): small subunit ribosomal protein S19 [K02965]
rpsB (C10C_0663): small subunit ribosomal protein S2 [K02967]
rpsU (C10C_0019): small subunit ribosomal protein S21 [K02970]
rpsC (C10C_0605): small subunit ribosomal protein S3 [K02982]
rpsD (C10C_0703): small subunit ribosomal protein S4 [K02986]
rpsE (C10C_0595): small subunit ribosomal protein S5 [K02988]
rpsF (C10C_0923): small subunit ribosomal protein S6 [K02990]
rpsG (C10C_0509): small subunit ribosomal protein S7 [K02992]
rpsH (C10C_0598): small subunit ribosomal protein S8 [K02994]
rpsI (C10C_0219): small subunit ribosomal protein S9 [K02996]

The pathway described above: Ribosome - Chlamydia serpentis
KEGG pathway csee03010
Class: Genetic Information Processing > Translation
